Pathway: Sulfur relay system - Corynebacterium terpenotabidum
KEGG pathway cter04122
Organism: Corynebacterium terpenotabidum (Prokaryotes > Bacteria > Actinomycetota > Corynebacterium)
The steps and any description are KEGG's general ones. This genome's genes are matched to them by orthology.
Class: Genetic Information Processing > Folding, sorting and degradation

## Interactions and regulation (reference wiring, genes placed by orthology)
  Key: -> activation, -| inhibition, => induced expression, =| repressed expression, --- binding, -+- dissociation, ..> indirect effect, -/- lost interaction, ... state change.
  A606_07315 [iscS] -> A606_01465 [TST]/A606_08900 [TST]
  A606_09620 [moaD] --- A606_09600 [moeZR]/A606_04380 [moeZR]
  A606_09620 [moaD] -> A606_09605 [MOCS2B]
  A606_07315 [iscS] -> A606_09600 [moeZR]/A606_04380 [moeZR]

## Genes
  A606_07315: hypothetical protein [K04487; EC 2.8.1.7]
  A606_01465: thiosulfate sulfurtransferase [K01011; EC 2.8.1.1, 2.8.1.2]
  A606_08900: thiosulfate sulfurtransferase [K01011; EC 2.8.1.1, 2.8.1.2]
  mnmA (A606_07305): tRNA-specific 2-thiouridylase MnmA [K00566; EC 2.8.1.13]
  A606_09605: molybdenum cofactor biosynthesis protein [K03635; EC 2.8.1.12]
  moaA (A606_09665): molybdenum cofactor biosynthesis protein A [K03639; EC 4.1.99.22]
  A606_09620: molybdopterin biosynthesis protein MoaD2 [K03636]
  A606_09600: molybdopterin biosynthesis protein MoeB [K21147; EC 2.7.7.80, 2.7.7.-, 2.8.1.11, 2.8.1.-]
  A606_04380: dinucleotide-utilizing enzyme involved in thiamine biosynthesis [K21147; EC 2.7.7.80, 2.7.7.-, 2.8.1.11, 2.8.1.-]
  moaC (A606_09615): molybdenum cofactor biosynthesis protein MoaC [K03637; EC 4.6.1.17]
  A606_04390: thiamine biosynthesis protein [K03154]
